# Arginine and proline metabolism - Campylobacter armoricus
KEGG pathway carm00330
Organism: Campylobacter armoricus (Prokaryotes > Bacteria > Campylobacterota > Campylobacter)
Derived from the reference map by orthology, which does not show that the pathway is active here.
Class: Metabolism > Amino acid metabolism

[Proline degradation, proline => glutamate (module M00970, complete in this genome)]
Step 1: L-Proline => (S)-1-Pyrroline-5-carboxylate. L-Proline + Quinone <=> (S)-1-Pyrroline-5-carboxylate + Hydroquinone (R01253, EC 1.5.5.2). Catalysed by RHH-type transcriptional regulator, proline utilization regulon repressor / proline dehydrogenase / delta 1-pyrroline-5-carboxylate dehydrogenase: putA (CARM_0338).
Step 2: (S)-1-Pyrroline-5-carboxylate <=> L-Glutamate 5-semialdehyde. L-Glutamate 5-semialdehyde <=> (S)-1-Pyrroline-5-carboxylate + H2O (R03314). Non-enzymatic.
Step 3: L-Glutamate 5-semialdehyde => L-Glutamate. L-Glutamate 5-semialdehyde + NADP+ + H2O <=> L-Glutamate + NADPH + H+ (R13148, EC 1.2.1.88). Catalysed by RHH-type transcriptional regulator, proline utilization regulon repressor / proline dehydrogenase / delta 1-pyrroline-5-carboxylate dehydrogenase: putA.

[Further reactions]
- L-Arginine => Agmatine. L-Arginine <=> Agmatine + CO2 (R00566, EC 4.1.1.19). Catalysed by arginine decarboxylase: speA (CARM_0820).
- (S)-1-Pyrroline-5-carboxylate <=> L-Proline. L-Proline + NADP+ <=> (S)-1-Pyrroline-5-carboxylate + NADPH + H+ (R01251, EC 1.5.1.2). Catalysed by pyrroline-5-carboxylate reductase: proC (CARM_0980).
- (S)-1-Pyrroline-5-carboxylate <=> L-Proline. L-Proline + NAD+ <=> (S)-1-Pyrroline-5-carboxylate + NADH + H+ (R01248, EC 1.5.1.2). Catalysed by pyrroline-5-carboxylate reductase: proC.
- Agmatine => N-Carbamoylputrescine. Agmatine + H2O <=> N-Carbamoylputrescine + Ammonia (R01416, EC 3.5.3.12). Catalysed by agmatine deiminase: aguA (CARM_0916).
- N-Carbamoylputrescine => Putrescine. N-Carbamoylputrescine + H2O <=> Putrescine + CO2 + Ammonia (R01152, EC 3.5.1.53). Catalysed by N-carbamoylputrescine amidase: aguB (CARM_0914).
- Spermidine => 4-Aminobutyraldehyde. Spermidine + Oxygen + H2O <=> 1,3-Diaminopropane + 4-Aminobutyraldehyde + Hydrogen peroxide (R01914, EC 1.5.99.6). Catalysed by spermidine dehydrogenase: CARM_1095.
- Spermidine => 4-Aminobutyraldehyde. Spermidine + Acceptor + H2O <=> 1,3-Diaminopropane + 4-Aminobutyraldehyde + Reduced acceptor (R01915, EC 1.5.99.6). Catalysed by spermidine dehydrogenase: CARM_1095.
- Agmatine => N1-[(S)-3-amino-3-carboxypropyl]agmatine. N1-[(S)-3-amino-3-carboxypropyl]agmatine + NADP+ + H2O <=> Agmatine + L-Aspartate 4-semialdehyde + NADPH + H+ (R13291, EC 1.5.1.55). Catalysed by carboxyaminopropylagmatine dehydrogenase: CARM_0442.
- N1-[(S)-3-amino-3-carboxypropyl]agmatine => N1-(3-Aminopropyl)agmatine. N1-[(S)-3-amino-3-carboxypropyl]agmatine <=> N1-(3-Aminopropyl)agmatine + CO2 (R13284, EC 4.1.1.127). Catalysed by carboxyaminopropylagmatine decarboxylase: nspC (CARM_0329).
- L-Glutamate 5-semialdehyde => L-Glutamate. L-Glutamate 5-semialdehyde + NAD+ + H2O <=> L-Glutamate + NADH + H+ (R00245, EC 1.2.1.88). Catalysed by RHH-type transcriptional regulator, proline utilization regulon repressor / proline dehydrogenase / delta 1-pyrroline-5-carboxylate dehydrogenase: putA.
- (S)-1-Pyrroline-5-carboxylate => L-Glutamate. (S)-1-Pyrroline-5-carboxylate + NAD+ + 2 H2O <=> L-Glutamate + NADH + H+ (R00707, EC 1.2.1.88). Catalysed by RHH-type transcriptional regulator, proline utilization regulon repressor / proline dehydrogenase / delta 1-pyrroline-5-carboxylate dehydrogenase: putA.
- L-1-Pyrroline-3-hydroxy-5-carboxylate => Hydroxyproline. Hydroxyproline + NAD+ <=> L-1-Pyrroline-3-hydroxy-5-carboxylate + NADH + H+ (R03291, EC 1.5.1.2). Catalysed by pyrroline-5-carboxylate reductase: proC.
- L-1-Pyrroline-3-hydroxy-5-carboxylate => Hydroxyproline. Hydroxyproline + NADP+ <=> L-1-Pyrroline-3-hydroxy-5-carboxylate + NADPH + H+ (R03293, EC 1.5.1.2). Catalysed by pyrroline-5-carboxylate reductase: proC.
- L-4-Hydroxyglutamate semialdehyde => L-erythro-4-Hydroxyglutamate. L-erythro-4-Hydroxyglutamate + NADH + H+ <=> L-4-Hydroxyglutamate semialdehyde + NAD+ + H2O (R05051, EC 1.2.1.88). Catalysed by RHH-type transcriptional regulator, proline utilization regulon repressor / proline dehydrogenase / delta 1-pyrroline-5-carboxylate dehydrogenase: putA.
- L-erythro-4-Hydroxyglutamate => (4R)-4-Hydroxy-2-oxoglutarate. L-erythro-4-Hydroxyglutamate + 2-Oxoglutarate <=> (4R)-4-Hydroxy-2-oxoglutarate + L-Glutamate (R05052, EC 2.6.1.1). Catalysed by aspartate aminotransferase: aspB (CARM_0589).
- L-erythro-4-Hydroxyglutamate => (4R)-4-Hydroxy-2-oxoglutarate. D-Aspartate + (4R)-4-Hydroxy-2-oxoglutarate <=> Oxaloacetate + L-erythro-4-Hydroxyglutamate (R05053, EC 2.6.1.21). Catalysed by D-alanine transaminase: CARM_1196.
- L-1-Pyrroline-3-hydroxy-5-carboxylate => L-erythro-4-Hydroxyglutamate. L-1-Pyrroline-3-hydroxy-5-carboxylate + NAD+ + 2 H2O <=> L-erythro-4-Hydroxyglutamate + NADH + H+ (R04444, EC 1.2.1.88). Catalysed by RHH-type transcriptional regulator, proline utilization regulon repressor / proline dehydrogenase / delta 1-pyrroline-5-carboxylate dehydrogenase: putA.
- L-1-Pyrroline-3-hydroxy-5-carboxylate => L-erythro-4-Hydroxyglutamate. L-1-Pyrroline-3-hydroxy-5-carboxylate + NADP+ + 2 H2O <=> L-erythro-4-Hydroxyglutamate + NADPH + H+ (R04445, EC 1.2.1.88). Catalysed by RHH-type transcriptional regulator, proline utilization regulon repressor / proline dehydrogenase / delta 1-pyrroline-5-carboxylate dehydrogenase: putA.

[Modules complete in this genome]
- Proline degradation, proline => glutamate (M00970)
